AMP biosynthesis via salvage pathway in Thalassoglobus polymorphus

Class: Purine metabolism. Proteins placed by automatic annotation (unreviewed entries).

Sub-pathway: AMP from ADP
Step 1 of 1: adenylate kinase (EC 2.7.4.3). Genes: adk_1 (Mal48_12930, A0A517QK92), adk_2 (Mal48_46500, A0A517QUT9)
  AMP + ATP = 2 ADP [RHEA:12973]

Sub-pathway: AMP from adenine
Step 1 of 1: adenine phosphoribosyltransferase (EC 2.4.2.7). Genes: apt (Mal48_47890, A0A517QV51)
  AMP + diphosphate = 5-phospho-alpha-D-ribose 1-diphosphate + adenine [RHEA:16609]
